Peptidoglycan biosynthesis in Veillonella tobetsuensis

Class: Cell wall biogenesis. Proteins placed by automatic annotation (unreviewed entries).

Member: D-alanine--D-alanine ligase (EC 6.3.2.4). Genes: ddl (PAGU1579_08800, A0A480B6L5)
  2 D-alanine + ATP = D-alanyl-D-alanine + ADP + phosphate + H(+) [RHEA:11224]
Member: UDP-N-acetylmuramate dehydrogenase (EC 1.3.1.98). Genes: murB (PAGU1579_10340, A0A480BBF3)
  UDP-N-acetyl-alpha-D-muramate + NADP(+) = UDP-N-acetyl-3-O-(1-carboxyvinyl)-alpha-D-glucosamine + NADPH + H(+) [RHEA:12248]
Member: glutamate racemase (EC 5.1.1.3). Genes: murI (PAGU1579_03910, A0A480B7D0)
  L-glutamate = D-glutamate [RHEA:12813]
Member: UDP-N-acetylmuramoyl-L-alanine--D-glutamate ligase (EC 6.3.2.9). Genes: murD (PAGU1579_08770, A0A480B392)
  UDP-N-acetyl-alpha-D-muramoyl-L-alanine + D-glutamate + ATP = UDP-N-acetyl-alpha-D-muramoyl-L-alanyl-D-glutamate + ADP + phosphate + H(+) [RHEA:16429]
Member: UDP-N-acetylglucosamine 1-carboxyvinyltransferase (EC 2.5.1.7). Genes: murA (PAGU1579_11640, A0A480BBV3)
  phosphoenolpyruvate + UDP-N-acetyl-alpha-D-glucosamine = UDP-N-acetyl-3-O-(1-carboxyvinyl)-alpha-D-glucosamine + phosphate [RHEA:18681]
Member: UDP-N-acetylmuramate--L-alanine ligase (EC 6.3.2.8). Genes: murC (PAGU1579_08790, A0A480B264)
  UDP-N-acetyl-alpha-D-muramate + L-alanine + ATP = UDP-N-acetyl-alpha-D-muramoyl-L-alanine + ADP + phosphate + H(+) [RHEA:23372]
Member: UDP-N-acetylmuramoyl-L-alanyl-D-glutamate--2,6-diaminopimelate ligase (EC 6.3.2.13). Genes: murE (PAGU1579_08740, A0A480BAZ1)
  UDP-N-acetyl-alpha-D-muramoyl-L-alanyl-D-glutamate + meso-2,6-diaminopimelate + ATP = UDP-N-acetyl-alpha-D-muramoyl-L-alanyl-gamma-D-glutamyl-meso-2,6-diaminopimelate + ADP + phosphate + H(+) [RHEA:23676]
Member: peptidoglycan glycosyltransferase (EC 2.4.99.28). Genes: rodA (PAGU1579_01460, A0A480B7V4)
  [GlcNAc-(1->4)-Mur2Ac(oyl-L-Ala-gamma-D-Glu-L-Lys-D-Ala-D-Ala)](n)-di-trans,octa-cis-undecaprenyl diphosphate + beta-D-GlcNAc-(1->4)-Mur2Ac(oyl-L-Ala-gamma-D-Glu-L-Lys-D-Ala-D-Ala)-di-trans,octa-cis-undecaprenyl diphosphate = [GlcNAc-(1->4)-Mur2Ac(oyl-L-Ala-gamma-D-Glu-L-Lys-D-Ala-D-Ala)](n+1)-di-trans,octa-cis-undecaprenyl diphosphate + di-trans,octa-cis-undecaprenyl diphosphate + H(+) [RHEA:23708]
Member: UDP-N-acetylmuramoyl-tripeptide--D-alanyl-D-alanine ligase (EC 6.3.2.10). Genes: murF (PAGU1579_08750, A0A480B6X4)
  D-alanyl-D-alanine + UDP-N-acetyl-alpha-D-muramoyl-L-alanyl-gamma-D-glutamyl-meso-2,6-diaminopimelate + ATP = UDP-N-acetyl-alpha-D-muramoyl-L-alanyl-gamma-D-glutamyl-meso-2,6-diaminopimeloyl-D-alanyl-D-alanine + ADP + phosphate + H(+) [RHEA:28374]
Member: phospho-N-acetylmuramoyl-pentapeptide-transferase (EC 2.7.8.13). Genes: mraY (PAGU1579_08760, A0A480BA44)
  UDP-N-acetyl-alpha-D-muramoyl-L-alanyl-gamma-D-glutamyl-meso-2,6-diaminopimeloyl-D-alanyl-D-alanine + di-trans,octa-cis-undecaprenyl phosphate = di-trans,octa-cis-undecaprenyl diphospho-N-acetyl-alpha-D-muramoyl-L-alanyl-D-glutamyl-meso-2,6-diaminopimeloyl-D-alanyl-D-alanine + UMP [RHEA:28386]
Member: undecaprenyldiphospho-muramoylpentapeptide beta-N-acetylglucosaminyltransferase (EC 2.4.1.227). Genes: murG (PAGU1579_08780, A0A480B778)
  di-trans,octa-cis-undecaprenyl diphospho-N-acetyl-alpha-D-muramoyl-L-alanyl-D-glutamyl-meso-2,6-diaminopimeloyl-D-alanyl-D-alanine + UDP-N-acetyl-alpha-D-glucosamine = di-trans,octa-cis-undecaprenyl diphospho-[N-acetyl-alpha-D-glucosaminyl-(1->4)]-N-acetyl-alpha-D-muramoyl-L-alanyl-D-glutamyl-meso-2,6-diaminopimeloyl-D-alanyl-D-alanine + UDP + H(+) [RHEA:31227]
